IMP biosynthesis via de novo pathway in Clostridium tepidiprofundi DSM 19306

Class: Purine metabolism. Proteins placed by automatic annotation (unreviewed entries).

Sub-pathway: IMP from 5-formamido-1-(5-phospho-D-ribosyl)imidazole-4-carboxamide
Step 1 of 1: IMP cyclohydrolase (EC 3.5.4.10); phosphoribosylaminoimidazolecarboxamide formyltransferase (EC 2.1.2.3). Genes: purH (CLTEP_17350, A0A151B3E5)
  IMP + H2O = 5-formamido-1-(5-phospho-D-ribosyl)imidazole-4-carboxamide [RHEA:18445]
  (6R)-10-formyltetrahydrofolate + 5-amino-1-(5-phospho-beta-D-ribosyl)imidazole-4-carboxamide = 5-formamido-1-(5-phospho-D-ribosyl)imidazole-4-carboxamide + (6S)-5,6,7,8-tetrahydrofolate [RHEA:22192]

Sub-pathway: N(1)-(5-phospho-D-ribosyl)glycinamide from 5-phospho-alpha-D-ribose 1-diphosphate
Step 1 of 2: amidophosphoribosyltransferase (EC 2.4.2.14). Genes: purF (CLTEP_17380, A0A151B3E9)
  5-phospho-beta-D-ribosylamine + L-glutamate + diphosphate = 5-phospho-alpha-D-ribose 1-diphosphate + L-glutamine + H2O [RHEA:14905]
Step 2 of 2: phosphoribosylamine--glycine ligase (EC 6.3.4.13). Genes: purD (CLTEP_17340, A0A151B2Z5)
  5-phospho-beta-D-ribosylamine + glycine + ATP = N(1)-(5-phospho-beta-D-ribosyl)glycinamide + ADP + phosphate + H(+) [RHEA:17453]

Sub-pathway: N(2)-formyl-N(1)-(5-phospho-D-ribosyl)glycinamide from N(1)-(5-phospho-D-ribosyl)glycinamide (10-formyl THF route)
Step 1 of 1: phosphoribosylglycinamide formyltransferase 1 (EC 2.1.2.2). Genes: purN (CLTEP_17360, A0A151B327)
  N(1)-(5-phospho-beta-D-ribosyl)glycinamide + (6R)-10-formyltetrahydrofolate = N(2)-formyl-N(1)-(5-phospho-beta-D-ribosyl)glycinamide + (6S)-5,6,7,8-tetrahydrofolate + H(+) [RHEA:15053]

Sub-pathway: 5-amino-1-(5-phospho-D-ribosyl)imidazole from N(2)-formyl-N(1)-(5-phospho-D-ribosyl)glycinamide
Step 2 of 2: phosphoribosylformylglycinamidine cyclo-ligase (EC 6.3.3.1). Genes: purM (CLTEP_17370, A0A151B3I0)
  2-formamido-N(1)-(5-O-phospho-beta-D-ribosyl)acetamidine + ATP = 5-amino-1-(5-phospho-beta-D-ribosyl)imidazole + ADP + phosphate + H(+) [RHEA:23032]

Sub-pathway: 5-amino-1-(5-phospho-D-ribosyl)imidazole-4-carboxylate from 5-amino-1-(5-phospho-D-ribosyl)imidazole (N5-CAIR route)
Step 2 of 2: 5-(carboxyamino)imidazole ribonucleotide mutase (EC 5.4.99.18). Genes: purE (CLTEP_17400, A0A151B330)
  5-carboxyamino-1-(5-phospho-D-ribosyl)imidazole + H(+) = 5-amino-1-(5-phospho-D-ribosyl)imidazole-4-carboxylate [RHEA:13193]

Sub-pathway: 5-amino-1-(5-phospho-D-ribosyl)imidazole-4-carboxamide from 5-amino-1-(5-phospho-D-ribosyl)imidazole-4-carboxylate
Step 1 of 2: phosphoribosylaminoimidazolesuccinocarboxamide synthase (EC 6.3.2.6). Genes: purC (CLTEP_17390, A0A151B320)
  5-amino-1-(5-phospho-D-ribosyl)imidazole-4-carboxylate + L-aspartate + ATP = (2S)-2-[5-amino-1-(5-phospho-beta-D-ribosyl)imidazole-4-carboxamido]succinate + ADP + phosphate + 2 H(+) [RHEA:22628]
Step 2 of 2: adenylosuccinate lyase (EC 4.3.2.2). Genes: purB (CLTEP_01540, A0A151B745)
  N(6)-(1,2-dicarboxyethyl)-AMP = fumarate + AMP [RHEA:16853]
  (2S)-2-[5-amino-1-(5-phospho-beta-D-ribosyl)imidazole-4-carboxamido]succinate = 5-amino-1-(5-phospho-beta-D-ribosyl)imidazole-4-carboxamide + fumarate [RHEA:23920]
